Nucleotide metabolism > purines > extracellular ATP > apyrase (APY)
Oryza alta, MapMan bin assignment (PLAZA 5.0)

Identifier: 6.1.6.2
Parent bin: Nucleotide metabolism > purines > extracellular ATP

Genes assigned to this bin (4):
GWHGAZTO024291, GWHGAZTO048655, GWHGAZTO074435, GWHGAZTO095255
